Chromatin organisation > DNA methylation
Durio zibethinus, MapMan bin assignment (PLAZA 5.0)

Identifier: 12.5
Parent bin: Chromatin organisation
Child terms with annotated genes: Chromatin organisation > DNA methylation > RNA-directed DNA methylation (RdDM) pathway (57); Chromatin organisation > DNA methylation > RNA-independent DNA methylation (19); Chromatin organisation > DNA methylation > ROS1-mediated DNA demethylation (11); Chromatin organisation > DNA methylation > cytosine methylation reader activities (11)

Chromatin organisation > DNA methylation > RNA-directed DNA methylation (RdDM) pathway (57):
Duzib011G0002, Duzib041G0339, Duzib052G0679, Duzib052G0682, Duzib052G0687, Duzib052G0725, Duzib058G0001, Duzib068G0185, Duzib068G0200, Duzib084G0071, Duzib093G0195, Duzib106G0872, Duzib106G1847, Duzib114G0274, Duzib114G0324, Duzib114G0648, Duzib114G0977, Duzib116G0457, Duzib128G0598, Duzib132G0430, Duzib132G0594, Duzib132G1004, Duzib133G1066, Duzib138G0144, Duzib147G0132,
Duzib147G0635, Duzib147G0648, Duzib147G0672, Duzib150G0526, Duzib150G0584, Duzib150G0788, Duzib151G0214, Duzib168G0497, Duzib168G0889, Duzib168G1566, Duzib168G1576, Duzib168G1724, Duzib170G1140, Duzib172G0001, Duzib187G0171, Duzib192G0161, Duzib192G0362, Duzib205G0763, Duzib205G1670, Duzib212G0360, Duzib213G0551, Duzib213G0605, Duzib235G0982, Duzib235G1146, Duzib235G1469,
Duzib248G0445, Duzib248G0474, Duzib249G0001, Duzib251G0606, Duzib264G0359, Duzib264G0704, Duzib268G1455

Chromatin organisation > DNA methylation > RNA-independent DNA methylation (19):
- Duzib213G1081
- Duzib068G0158
- Duzib151G0220
- Duzib205G0564
- Duzib132G1095
- Duzib168G2006
- Duzib212G0889
- Duzib235G0956
- Duzib205G0176
- Duzib205G0741
- Duzib160G0035
- Duzib248G0984
- Duzib147G0357
- Duzib205G0907
- Duzib213G0929
- Duzib138G0658
- Duzib160G0412
- Duzib147G0313
- Duzib170G1082

Chromatin organisation > DNA methylation > ROS1-mediated DNA demethylation (11):
Duzib068G0172, Duzib093G0950, Duzib093G1405, Duzib093G2203, Duzib114G0475, Duzib168G0749, Duzib168G1001, Duzib168G2252, Duzib177G0718, Duzib213G0609, Duzib213G0779

Chromatin organisation > DNA methylation > cytosine methylation reader activities (11):
- Duzib150G1691
- Duzib168G0260
- Duzib150G1353
- Duzib168G1817
- Duzib160G0079
- Duzib150G1194
- Duzib192G0222
- Duzib235G0668
- Duzib168G1940
- Duzib170G0106
- Duzib187G1926
